A KEGG organism pathway
Organism: Natrinema pallidum (Prokaryotes > Archaea > Methanobacteriota > Natrinema)
The steps and any description are KEGG's general ones. This genome's genes are matched to them by orthology.

Interactions and regulation (reference wiring, genes placed by orthology):
- Orthophosphate is linked to the complex of pstB + pstA + pstC + FGF80_05200 [pstS]/FGF80_05230 [pstS] (relation type not given).
- Molybdate/Tungstate is linked to the complex of FGF80_11585 [wtpB] + FGF80_11590 [wtpA] (relation type not given).
- Tungstate is linked to the complex of FGF80_12050 [tupC] + FGF80_12055 [tupB] + FGF80_12060 [tupA] (relation type not given).
- Spermidine/Putrescine is linked to the complex of FGF80_02995 [potA] + FGF80_02990 [potB] + FGF80_02985 [potC] + FGF80_03000 [potD] (relation type not given).
- Thiamine is linked to the complex of FGF80_17390 [thiQ] + FGF80_17385 [thiP] + FGF80_17380 [thiB] (relation type not given).
- Fe3+ is linked to the complex of FGF80_12485 [afuC] + FGF80_06890 [afuB] + FGF80_06885 [afuA] (relation type not given).
- Maltose/Maltodextrin is linked to ugpC/FGF80_09800 [msmX] (relation type not given).
- Galactose oligosaccharide/Cyclomaltodextrin/Maltodextrin is linked to ugpC/FGF80_09800 [msmX] (relation type not given).
- L-Valine/L-Leucine/L-Isoleucine is linked to the complex of FGF80_14240 [livF] + FGF80_14245 [livG] + FGF80_14250 [livM] + FGF80_14255 [livH] + FGF80_14260 [livK] group (FGF80_14260 [livK], FGF80_07625 [livK], FGF80_07630 [livK], FGF80_08900 [livK]) (relation type not given).
- Melibiose/Raffinose/Isomaltotriose is linked to ugpC/FGF80_09800 [msmX] (relation type not given).
- Mannitol/D-Sorbitol is linked to ugpC/FGF80_09800 [msmX] (relation type not given).
- Sucrose/Maltose/alpha,alpha-Trehalose is linked to ugpC/FGF80_09800 [msmX] (relation type not given).
- alpha,alpha-Trehalose/Maltose is linked to the complex of FGF80_09795 [thuG] + FGF80_09790 [thuF] + FGF80_09785 [thuE] (relation type not given).
- Cellobiose is linked to ugpC/FGF80_09800 [msmX] (relation type not given).
- alpha-1,5-L-Arabinobiose/alpha-1,5-L-Arabinotriose/alpha-1,5-L-Arabinotetraose is linked to ugpC/FGF80_09800 [msmX] (relation type not given).
- Chitobiose is linked to ugpC/FGF80_09800 [msmX] (relation type not given).
- D-Glucose/D-Mannose is linked to ugpC/FGF80_09800 [msmX] (relation type not given).
- Adenosine/Inosine/Uridine is linked to the complex of FGF80_04750 [bmpA] + FGF80_04735 [nupC] + FGF80_04745 [nupA] + FGF80_04740 [nupB] (relation type not given).
- Zinc cation is linked to the complex of FGF80_11695 [znuC] + FGF80_11690 [znuB] + FGF80_11700 [znuA] (relation type not given).
- Biotin is linked to the complex of FGF80_05860 [bioN] + FGF80_05865 [bioM] + FGF80_05870 [bioY] (relation type not given).
- Biotin is linked to FGF80_05870 [bioY] (relation type not given).

Genes:
- FGF80_12060: molybdenum transporter [K05772]
- FGF80_12055: ABC transporter permease subunit [K05773]
- FGF80_12050: phosphate ABC transporter ATP-binding protein [K06857; EC 7.3.2.6]
- FGF80_11590: extracellular solute-binding protein [K15495]
- FGF80_11585: ABC transporter permease subunit [K15496]
- FGF80_06885: extracellular solute-binding protein [K02012]
- FGF80_06890: iron ABC transporter permease [K02011]
- FGF80_12485: ABC transporter ATP-binding protein [K02010; EC 7.2.2.7]
- FGF80_17380: thiamine ABC transporter substrate-binding protein [K02064]
- FGF80_17385: iron ABC transporter permease [K02063]
- FGF80_17390: ABC transporter ATP-binding protein [K02062; EC 7.6.2.15]
- FGF80_03000: extracellular solute-binding protein [K11069]
- FGF80_02985: ABC transporter permease [K11070]
- FGF80_02990: ABC transporter permease [K11071]
- FGF80_02995: ABC transporter ATP-binding protein [K11072; EC 7.6.2.11]
- FGF80_09800: ABC transporter ATP-binding protein [K10112; EC 7.5.2.-]
- ugpC (FGF80_09165): sn-glycerol-3-phosphate ABC transporter ATP-binding protein UgpC [K10112; EC 7.5.2.-]
- FGF80_09785: extracellular solute-binding protein [K10236]
- FGF80_09790: sugar ABC transporter permease [K10237]
- FGF80_09795: carbohydrate ABC transporter permease [K10238]
- FGF80_04750: BMP family ABC transporter substrate-binding protein [K07335]
- FGF80_04740: ABC transporter permease [K23535]
- FGF80_04735: ABC transporter permease [K23536]
- FGF80_04745: ABC transporter ATP-binding protein [K23537]
- FGF80_05200: PstS family phosphate ABC transporter substrate-binding protein [K02040]
- FGF80_05230: PstS family phosphate ABC transporter substrate-binding protein [K02040]
- pstC (FGF80_05195): phosphate ABC transporter permease subunit PstC [K02037]
- pstC (FGF80_05225): phosphate ABC transporter permease subunit PstC [K02037]
- pstA (FGF80_05190): phosphate ABC transporter permease PstA [K02038]
- pstA (FGF80_05220): phosphate ABC transporter permease PstA [K02038]
- pstB (FGF80_05185): phosphate ABC transporter ATP-binding protein [K02036; EC 7.3.2.1]
- pstB (FGF80_05215): phosphate ABC transporter ATP-binding protein [K02036; EC 7.3.2.1]
- FGF80_14260: ABC transporter substrate-binding protein [K01999]
- FGF80_07625: ABC transporter substrate-binding protein [K01999]
- FGF80_07630: ABC transporter substrate-binding protein [K01999]
- FGF80_08900: ABC transporter substrate-binding protein [K01999]
- FGF80_14255: branched-chain amino acid ABC transporter permease [K01997]
- FGF80_14250: branched-chain amino acid ABC transporter permease [K01998]
- FGF80_14245: ABC transporter ATP-binding protein [K01995]
- FGF80_14240: ABC transporter ATP-binding protein [K01996]
- FGF80_11700: zinc ABC transporter substrate-binding protein [K09815]
- FGF80_11690: metal ABC transporter permease [K09816]
- FGF80_11695: metal ABC transporter ATP-binding protein [K09817; EC 7.2.2.20]
- FGF80_05870: biotin transporter BioY [K03523]
- FGF80_05860: energy-coupling factor transporter transmembrane protein EcfT [K16783]
- FGF80_05865: ABC transporter ATP-binding protein [K16784; EC 7.6.2.-]
- FGF80_17970: ABC transporter permease [K19341]
- FGF80_17965: ABC transporter ATP-binding protein [K19340]
- FGF80_17960: nitrous oxide reductase accessory protein NosL/NosD [K07218]

This pathway is ABC transporters - Natrinema pallidum.
KEGG pathway npl02010
Class: Environmental Information Processing > Membrane transport
